L-histidine biosynthesis in Fusarium graminearum PH-1

Class: Amino-acid biosynthesis. Proteins placed by automatic annotation (unreviewed entries).

Sub-pathway: L-histidine from 5-phospho-alpha-D-ribose 1-diphosphate
Step 1 of 9: ATP phosphoribosyltransferase (EC 2.4.2.17). Genes: FGRAMPH1_01T03359 (A0A1C3YI49)
  1-(5-phospho-beta-D-ribosyl)-ATP + diphosphate = 5-phospho-alpha-D-ribose 1-diphosphate + ATP [RHEA:18473]
Step 3 of 9: phosphoribosyl-AMP cyclohydrolase (EC 3.5.4.19); phosphoribosyl-ATP diphosphatase (EC 3.6.1.31); histidinol dehydrogenase (EC 1.1.1.23). Genes: FGRAMPH1_01T02171 (I1RBE7)
  1-(5-phospho-beta-D-ribosyl)-5'-AMP + H2O = 1-(5-phospho-beta-D-ribosyl)-5-[(5-phospho-beta-D-ribosylamino)methylideneamino]imidazole-4-carboxamide [RHEA:20049]
  1-(5-phospho-beta-D-ribosyl)-ATP + H2O = 1-(5-phospho-beta-D-ribosyl)-5'-AMP + diphosphate + H(+) [RHEA:22828]
  L-histidinol + 2 NAD(+) + H2O = L-histidine + 2 NADH + 3 H(+) [RHEA:20641]
Step 4 of 9: 1-(5-phosphoribosyl)-5-[(5-phosphoribosylamino)methylideneamino]imidazole-4-carboxamide isomerase (EC 5.3.1.16). Genes: FGRAMPH1_01T24497 (A0A0E0SEV2)
  1-(5-phospho-beta-D-ribosyl)-5-[(5-phospho-beta-D-ribosylamino)methylideneamino]imidazole-4-carboxamide = 5-[(5-phospho-1-deoxy-D-ribulos-1-ylimino)methylamino]-1-(5-phospho-beta-D-ribosyl)imidazole-4-carboxamide [RHEA:15469]
Step 5 of 9: imidazole glycerol-phosphate synthase (EC 4.3.2.10); glutaminase (EC 3.5.1.2). Genes: FGRAMPH1_01T06987 (V6RQW4)
  5-[(5-phospho-1-deoxy-D-ribulos-1-ylimino)methylamino]-1-(5-phospho-beta-D-ribosyl)imidazole-4-carboxamide + L-glutamine = D-erythro-1-(imidazol-4-yl)glycerol 3-phosphate + 5-amino-1-(5-phospho-beta-D-ribosyl)imidazole-4-carboxamide + L-glutamate + H(+) [RHEA:24793]
  L-glutamine + H2O = L-glutamate + NH4(+) [RHEA:15889]
Step 6 of 9: imidazoleglycerol-phosphate dehydratase (EC 4.2.1.19). Genes: FGRAMPH1_01T19471 (I1RPW1)
  D-erythro-1-(imidazol-4-yl)glycerol 3-phosphate = 3-(imidazol-4-yl)-2-oxopropyl phosphate + H2O [RHEA:11040]
Step 8 of 9: histidinol-phosphatase (EC 3.1.3.15). Genes: FGRAMPH1_01T18385 (I1RNQ1)
  L-histidinol phosphate + H2O = L-histidinol + phosphate [RHEA:14465]
